Organism: Alteribacillus bidgolensis. Proteins placed by automatic annotation (unreviewed entries).

Sub-pathway: 2,5-dioxopentanoate from D-glucarate
Step 1 of 2: glucarate dehydratase (EC 4.2.1.40). Genes: SAMN05216352_10788 (A0A1G8K6N5)
  D-glucarate = 5-dehydro-4-deoxy-D-glucarate + H2O [RHEA:14573]
Step 2 of 2: 5-dehydro-4-deoxyglucarate dehydratase (EC 4.2.1.41). Genes: SAMN05216352_10783 (A0A1G8K7Z6)
  5-dehydro-4-deoxy-D-glucarate + H(+) = 2,5-dioxopentanoate + CO2 + H2O [RHEA:24608]

Pathway: D-glucarate degradation (carbohydrate acid metabolism) in Alteribacillus bidgolensis.
